One subsystem of 2259134.3 (emmamglass/Bacterial_Pathogens_GENRE_Database), a genome-scale metabolic model of Sutterella megalosphaeroides: 13 reactions and 9 genes.
The model file names no subsystems; reactions are grouped by the subsystem or pathway that their identifiers have in BiGG, VMH, KEGG or MetaCyc, so a group may be only a fragment of its pathway.
The model names genes by KEGG entries, such as mmas:MYMAC_006077. These are probably homologs, not this organism's own genes.

reaction | equation | compartment | EC | gene rule | PMID
RXN-6321 | H+ + 5-Formyltetrahydrofolate -> H2O + 5-10-Methenyltetrahydrofolate | cytosol | 2.1.2.10 | mmas:MYMAC_006077 | -
Methenyltetrahydrofolate Cyclohydrolase | 10-Formyltetrahydrofolate + H+ <-> 5-10-Methenyltetrahydrofolate + H2O | cytosol | 3.5.4.9 | sutt:SUTMEG_05370 | -
Methylenetetrahydrofolate Dehydrogenase (Nadp+) | NADPH + 5-10-Methenyltetrahydrofolate <-> 5-10-Methylenetetrahydrofolate + NADP | cytosol | 1.5.1.5 | sutt:SUTMEG_05370 | -
N2-Formyl-N1-(5-phospho-D-ribosyl)glycinamide formyltransferase | N-Formyl-GAR + 2 H+ + Tetrahydrofolate <-> H2O + 5-10-Methenyltetrahydrofolate + GAR | cytosol | 2.1.2.2 | sutt:SUTMEG_05760 | -
5-Formyltetrahydrofolate Cyclo-Ligase | ATP + 5-Formyltetrahydrofolate -> ADP + Phosphate + 5-10-Methenyltetrahydrofolate | cytosol | 6.3.3.2 | sutt:SUTMEG_01320 | -
Formate--Tetrahydrofolate Ligase | ATP + Formate + Tetrahydrofolate <-> ADP + Phosphate + 10-Formyltetrahydrofolate | cytosol | 6.3.4.3 | sutt:SUTMEG_16760 | -
10-Formyltetrahydrofolate:L-methionyl-tRNA N-formyltransferase | L-Methionyl-tRNA + 10-Formyltetrahydrofolate <-> N-Formylmethionyl-tRNA + H+ + Tetrahydrofolate | cytosol | 2.1.2.9 | thef:E1B22_08265 or tmr:Tmar_0918 or sutt:SUTMEG_01620 | -
5,6,7,8-Tetrahydrofolate:Nadp+ Oxidoreductase | Folate + 2 NADPH + 2 H+ <-> 2 NADP + Tetrahydrofolate | cytosol | 1.5.1.3 | sutt:SUTMEG_18580 | -
5,6,7,8-tetrahydrofolate:NADP+ oxidoreductase | NADP + Tetrahydrofolate <-> NADPH + H+ + Dihydrofolate | cytosol | 1.5.1.3 | sutt:SUTMEG_18580 | -
Dihydrofolate:NAD+ oxidoreductase | NAD + Dihydrofolate <-> NADH + H+ + Folate | cytosol | 1.5.1.3 | sutt:SUTMEG_18580 | -
5,6,7,8-Tetrahydrofolate:NAD+ oxidoreductase | 2 NAD + Tetrahydrofolate <-> 2 NADH + 2 H+ + Folate | cytosol | 1.5.1.3 | sutt:SUTMEG_18580 | -
Dihydrofolate:NADP+ oxidoreductase | NADP + Dihydrofolate <-> NADPH + H+ + Folate | cytosol | 1.5.1.3 | sutt:SUTMEG_18580 | -
5,6,7,8-Tetrahydrofolate:NAD+ oxidoreductase | NADH + H+ + Dihydrofolate <-> NAD + Tetrahydrofolate | cytosol | 1.5.1.3 | sutt:SUTMEG_18580 | -

Subsystem: One carbon pool by folate